Organism: Aurantiacibacter gangjinensis JCM 15420, genome GCF_001886695.1 (Alphaproteobacteria); 10 of 12 orthologous groups of one pathway present.

- ArgJ, Glutamate N-acetyltransferase (ornithine transacetylase) (COG1364; EC 2.3.1.1;EC 2.3.1.35): BMF35_RS10455 (WP_047005888.1, 408 aa)
  L-glutamate + acetyl-CoA = N-acetyl-L-glutamate + CoA + H(+); N(2)-acetyl-L-ornithine + L-glutamate = N-acetyl-L-glutamate + L-ornithine
- ArgB, N-acetylglutamate kinase (COG0548; EC 2.7.2.8): BMF35_RS01900 (WP_047007504.1, 303 aa)
  N-acetyl-L-glutamate + ATP = N-acetyl-L-glutamyl 5-phosphate + ADP
- ArgC, N-acetyl-gamma-glutamylphosphate reductase (COG0002; EC 1.2.1.38): BMF35_RS01015 (WP_047006317.1, 309 aa)
  N-acetyl-L-glutamate 5-semialdehyde + phosphate + NADP(+) = N-acetyl-L-glutamyl 5-phosphate + NADPH + H(+)
- ArgD, Acetylornithine aminotransferase (COG4992; EC 2.6.1.11;EC 2.6.1.17): BMF35_RS04070 (WP_047007017.1, 396 aa)
  N(2)-acetyl-L-ornithine + 2-oxoglutarate = N-acetyl-L-glutamate 5-semialdehyde + L-glutamate; N-succinyl-(2S,6S)-2,6-diaminopimelate + 2-oxoglutarate = (S)-2-succinylamino-6-oxoheptanedioate + L-glutamate
- ArgE, Acetylornithine deacetylase (COG0624; EC 3.5.1.16): BMF35_RS00080 (WP_047006169.1, 403 aa), BMF35_RS08555 (WP_047005585.1, 445 aa), BMF35_RS13270 (WP_071961240.1, 391 aa)
  N(2)-acetyl-L-ornithine + H2O = L-ornithine + acetate
- CarA, Carbamoylphosphate synthase small subunit (COG0505; EC 6.3.5.5): BMF35_RS09220 (WP_047005683.1, 392 aa)
  hydrogencarbonate + L-glutamine + 2 ATP + H2O = carbamoyl phosphate + L-glutamate + 2 ADP + phosphate + 2 H(+)
- CarB, Carbamoylphosphate synthase large subunit (COG0458; EC 6.3.5.5): BMF35_RS09230 (WP_047005685.1, 1107 aa)
  hydrogencarbonate + L-glutamine + 2 ATP + H2O = carbamoyl phosphate + L-glutamate + 2 ADP + phosphate + 2 H(+)
- ArgF, Ornithine carbamoyltransferase (COG0078; EC 2.1.3.3): BMF35_RS04075 (WP_047007018.1, 319 aa)
  carbamoyl phosphate + L-ornithine = L-citrulline + phosphate + H(+)
- ArgG, Argininosuccinate synthase (COG0137; EC 6.3.4.5): BMF35_RS07770 (WP_047005457.1, 405 aa)
  L-citrulline + L-aspartate + ATP = 2-(N(omega)-L-arginino)succinate + AMP + diphosphate + H(+)
- ArgH, Argininosuccinate lyase (COG0165; EC 4.3.2.1): BMF35_RS06795 (WP_047007436.1, 458 aa)
  2-(N(omega)-L-arginino)succinate = fumarate + L-arginine
Not found in this genome: ArgA (COG1246), ArgD (COG0160)

Pathway or system: Arginine biosynthesis.
